L-isoleucine biosynthesis in Streptococcus ovuberis

Class: Amino-acid biosynthesis. Proteins placed by automatic annotation (unreviewed entries).

Sub-pathway: 2-oxobutanoate from L-threonine
Step 1 of 1: threonine ammonia-lyase (EC 4.3.1.19). Genes: ilvA (HF992_09210, A0A7X6S191)
  L-threonine = 2-oxobutanoate + NH4(+) [RHEA:22108]

Sub-pathway: L-isoleucine from 2-oxobutanoate
Step 1 of 4: acetolactate synthase (EC 2.2.1.6). Genes: ilvN (HF992_09225, A0A7X6N012), HF992_09230 (A0A7X6N2L6)
  2 pyruvate + H(+) = (2S)-2-acetolactate + CO2 [RHEA:25249]
Step 2 of 4: ketol-acid reductoisomerase (NADP(+)) (EC 1.1.1.86); ketol-acid reductoisomerase [NAD(P)(+)] (EC 1.1.1.383). Genes: ilvC (HF992_09220, A0A7X6S236)
  (2R)-2,3-dihydroxy-3-methylbutanoate + NADP(+) = (2S)-2-acetolactate + NADPH + H(+) [RHEA:22068]
  (2R,3R)-2,3-dihydroxy-3-methylpentanoate + NADP(+) = (S)-2-ethyl-2-hydroxy-3-oxobutanoate + NADPH + H(+) [RHEA:13493]
Step 3 of 4: dihydroxy-acid dehydratase (EC 4.2.1.9). Genes: ilvD (HF992_07625, A0A7X6S115)
  (2R)-2,3-dihydroxy-3-methylbutanoate = 3-methyl-2-oxobutanoate + H2O [RHEA:24809]
  (2R,3R)-2,3-dihydroxy-3-methylpentanoate = (S)-3-methyl-2-oxopentanoate + H2O [RHEA:27694]
Step 4 of 4: branched-chain-amino-acid transaminase (EC 2.6.1.42). Genes: HF992_06225 (A0A7X6MZT9)
  L-leucine + 2-oxoglutarate = 4-methyl-2-oxopentanoate + L-glutamate [RHEA:18321]
  L-isoleucine + 2-oxoglutarate = (S)-3-methyl-2-oxopentanoate + L-glutamate [RHEA:24801]
  L-valine + 2-oxoglutarate = 3-methyl-2-oxobutanoate + L-glutamate [RHEA:24813]
